# Folate transport and metabolism - Methylobacterium terrae
KEGG pathway mtea04981
Organism: Methylobacterium terrae (Prokaryotes > Bacteria > Alphaproteobacteria > Methylobacterium)
Projected from a reference pathway through KEGG orthologs, so not all of it need apply to this organism.
Class: Organismal Systems > Digestive system

[Genes]
- DK419_05730: 5-formyltetrahydrofolate cyclo-ligase [K01934; EC 6.3.3.2]
- DK419_04605: diacylglycerol kinase [K00287; EC 1.5.1.3]
- glyA (DK419_11490): serine hydroxymethyltransferase [K00600; EC 2.1.2.1]
- glyA (DK419_22120): serine hydroxymethyltransferase [K00600; EC 2.1.2.1]
- DK419_04610: thymidylate synthase [K00560; EC 2.1.1.45]
- DK419_01780: methionine synthase [K00548; EC 2.1.1.13]
